Organism: Leeuwenhoekiella polynyae. Proteins placed by automatic annotation (unreviewed entries).

Sub-pathway: nicotinate D-ribonucleotide from nicotinate
Step 1 of 1: nicotinate phosphoribosyltransferase (EC 6.3.4.21). Genes: DSM02_3508 (A0A4Q0NTT9)
  5-phospho-alpha-D-ribose 1-diphosphate + nicotinate + ATP + H2O = nicotinate beta-D-ribonucleotide + ADP + phosphate + diphosphate [RHEA:36163]

Sub-pathway: quinolinate from L-kynurenine
Step 1 of 3: kynurenine 3-monooxygenase (EC 1.14.13.9). Genes: kmo (DSM02_1211, A0A4Q0PEN9)
  L-kynurenine + NADPH + O2 + H(+) = 3-hydroxy-L-kynurenine + NADP(+) + H2O [RHEA:20545]
Step 2 of 3: kynureninase (EC 3.7.1.3). Genes: kynU (DSM02_1210, A0A4Q0PEC4)
  L-kynurenine + H2O = anthranilate + L-alanine + H(+) [RHEA:16813]
  3-hydroxy-L-kynurenine + H2O = 3-hydroxyanthranilate + L-alanine + H(+) [RHEA:25143]
Step 3 of 3: 3-hydroxyanthranilate 3,4-dioxygenase (EC 1.13.11.6). Genes: nbaC (DSM02_1668, A0A4Q0P8B0)
  3-hydroxyanthranilate + O2 = (2Z,4Z)-2-amino-3-carboxymuconate 6-semialdehyde [RHEA:17953]

Sub-pathway: nicotinate D-ribonucleotide from quinolinate
Step 1 of 1: nicotinate-nucleotide diphosphorylase (carboxylating) (EC 2.4.2.19). Genes: DSM02_2175 (A0A4Q0P437)
  nicotinate beta-D-ribonucleotide + CO2 + diphosphate = quinolinate + 5-phospho-alpha-D-ribose 1-diphosphate + 2 H(+) [RHEA:12733]

Sub-pathway: deamido-NAD(+) from nicotinate D-ribonucleotide
Step 1 of 1: nicotinate-nucleotide adenylyltransferase (EC 2.7.7.18). Genes: nadD (DSM02_1698, A0A4Q0P8D5)
  nicotinate beta-D-ribonucleotide + ATP + H(+) = deamido-NAD(+) + diphosphate [RHEA:22860]

Sub-pathway: NAD(+) from deamido-NAD(+) (ammonia route)
Step 1 of 1: NAD(+) synthase (EC 6.3.1.5). Genes: DSM02_1319 (A0A4Q0PFJ1)
  deamido-NAD(+) + NH4(+) + ATP = AMP + diphosphate + NAD(+) + H(+) [RHEA:21188]

Pathway: NAD(+) biosynthesis (cofactor biosynthesis) in Leeuwenhoekiella polynyae.
